Organism: Xanthomonas oryzae pv. oryzae PXO99A. Proteins placed by automatic annotation (unreviewed entries).

Sub-pathway: ppGpp from GDP
Step 1 of 1: guanosine-3',5'-bis(diphosphate) 3'-diphosphatase (EC 3.1.7.2). Genes: PXO_02364 (A0A0K0GP33)
  guanosine 3',5'-bis(diphosphate) + H2O = GDP + diphosphate + H(+) [RHEA:14253]

Pathway: ppGpp biosynthesis (purine metabolism) in Xanthomonas oryzae pv. oryzae PXO99A.
